Organism: Manihot esculenta
Source: MapMan bin assignment (MapMan store resource 540)

Genes assigned to this bin (3):
- LOC110610640 (flowering time control protein FCA)
- LOC110602429 (flowering time control protein FCA)
- LOC110610875 (flowering time control protein FCA)

MapMan bin: Plant reproduction > flowering > autonomous floral-promotion pathway > flowering time factor (FCA/SSF)
Identifier: 28.1.2.1
Parent bin: Plant reproduction > flowering > autonomous floral-promotion pathway
